SRR22360834_bin.10 (ParkinsonLab/Chicken_microbiome): butanol and isobutanol biosynthesis (engineered)
Organism: Candidatus Heritagella intestinalis
20 reactions and 4 genes.

1. Ethanol:NAD+ oxidoreductase, EC 1.1.1.1
   NAD + Ethanol <-> H+ + NADH + Acetaldehyde  (cytosol)
   Genes: k141_36751_2052_907

2. (2R,3S)-3-methylmalate:NAD+ oxidoreductase, EC 1.1.1.85
   NAD + D-erythro-3-Methylmalate -> CO2 + 2-Oxobutyrate + NADH  (cytosol)
   Genes: k141_4976_1099_50

3. Glycerol:NAD+ oxidoreductase, EC 1.1.1.1
   NAD + Glycerol <-> H+ + NADH + D-Glyceraldehyde  (cytosol)
   Genes: k141_36751_2052_907 or k141_68007_2405_3241

4. Retinol:NAD+ oxidoreductase, EC 1.1.1.1
   NAD + Retinol <-> H+ + NADH + Retinal  (cytosol)
   Genes: k141_36751_2052_907

5. Propane-1,3-diol:NAD+ 1-oxidoreductase, EC 1.1.1.202
   H+ + NADH + Propanal <-> NAD + Optal  (cytosol)
   Genes: k141_36751_2037_904

6. Phenylethylalcohol:NAD+ oxidoreductase, EC 1.1.1.1
   NAD + 2-phenylethanol <-> H+ + NADH + alpha-Tolualdehyde  (cytosol)
   Genes: k141_36751_2052_907

7. 4-Hydroxyphenylethanol:NAD+ oxidoreductase, EC 1.1.1.1
   NAD + Tyrosol <-> H+ + NADH + 4-Hydroxyphenylacetaldehyde  (cytosol)
   Genes: k141_36751_2052_907

8. 3-Isopropylmalate:NAD+ oxidoreductase, EC 1.1.1.85
   NAD + 3-Isopropylmalate <-> H+ + NADH + 2-isopropyl-3-oxosuccinate  (cytosol)
   Genes: k141_4976_1099_50

9. rxn03282, EC 1.1.1.1
   NAD + 5beta-Cholestane-3alpha,7alpha,26-triol <-> H+ + NADH + 3alpha,7alpha-Dihydroxy-5beta-cholestan-26-al  (cytosol)
   Genes: k141_36751_2052_907

10. 3,4-Dihydroxyphenylethyleneglycol:NAD+ oxidoreductase, EC 1.1.1.1
   NAD + 3,4-Dihydroxyphenylethyleneglycol <-> H+ + NADH + 3,4-Dihydroxymandelaldehyde  (cytosol)
   Genes: k141_36751_2052_907

11. 3-Methylbutanol:NAD(P) oxidoreductase, EC 1.1.1.1
   NAD + Isoamyl alcohol <-> H+ + NADH + 3-Methylbutanal  (cytosol)
   Genes: k141_36751_2052_907

12. 1-hydroxymethylnaphthalene:NAD+ oxidoreductase, EC 1.1.1.1
   NAD + 1-Naphthalenemethanol <-> H+ + NADH + 1-Naphthaldehyde  (cytosol)
   Genes: k141_36751_2052_907

13. (2-naphthyl)methanol:NAD+ oxidoreductase, EC 1.1.1.1
   NAD + (2-Naphthyl)methanol <-> H+ + NADH + 2-Naphthaldehyde  (cytosol)
   Genes: k141_36751_2052_907

14. Trichloroethanol:NAD+ oxidoreductase, EC 1.1.1.1
   H+ + NADH + Chloral hydrate -> H2O + NAD + Trichloroethanol  (cytosol)
   Genes: k141_36751_2052_907

15. 3-isopropylmalate dehydrogenase, EC 1.1.1.85
   NAD + 3-Isopropylmalate -> CO2 + NADH + 4MOP  (cytosol)
   Genes: k141_4976_1099_50

16. alcophosphamide:NAD+ oxidoreductase, EC 1.1.1.1
   H+ + NADH + Aldophosphamide <-> NAD + Alcophosphamide  (cytosol)
   Genes: k141_36751_2052_907

17. 2-phenyl-1,3-propanediol monocarbamate:NAD+ oxidoreductase, EC 1.1.1.1
   NAD + 2-Phenyl-1,3-propanediol monocarbamate <-> H+ + NADH + 3-Carbamoyl-2-phenylpropionaldehyde  (cytosol)
   Genes: k141_36751_2052_907

18. 4-hydroxy-5-phenyltetrahydro-1,3-oxazin-2-one:NAD+ oxidoreductase, EC 1.1.1.1
   NAD + 4-Hydroxy-5-phenyltetrahydro-1,3-oxazin-2-one <-> H+ + NADH + 5-Phenyl-1,3-oxazinane-2,4-dione  (cytosol)
   Genes: k141_36751_2052_907

19. trans-3-Chloro-2-propene-1-ol:NAD+ oxidoreductase, EC 1.1.1.1
   NAD + trans-3-Chloro-2-propene-1-ol <-> H+ + NADH + 3-Chloroallyl aldehyde  (cytosol)
   Genes: k141_36751_2052_907

20. cis-3-Chloro-2-propene-1-ol:NAD+ oxidoreductase, EC 1.1.1.1
   NAD + cis-3-Chloro-2-propene-1-ol <-> H+ + NADH + cis-3-Chloroallyl aldehyde  (cytosol)
   Genes: k141_36751_2052_907